Organism: Galactobacter valiniphilus. Proteins placed by automatic annotation (unreviewed entries).

Member. Genes: DWB68_03470 (A0A399JD04)
  1,2-di-(9Z-octadecenoyl)-sn-glycero-3-cytidine-5'-diphosphate + 1D-myo-inositol 3-phosphate = 1,2-di-(9Z-octadecenoyl)-sn-glycero-3-phospho-(1D-myo-inositol-3-phosphate) + CMP + H(+) [RHEA:61216]
  a CDP-1,2-diacyl-sn-glycerol + 1D-myo-inositol 3-phosphate = a 1,2-diacyl-sn-glycero-3-phospho-(1D-myo-inositol-3-phosphate) + CMP + H(+) [RHEA:60504]

Pathway: phosphatidylinositol phosphate biosynthesis (phospholipid metabolism) in Galactobacter valiniphilus.
